Phospholipid metabolism in Radiobacillus deserti

Class: Lipid metabolism. Proteins placed by automatic annotation (unreviewed entries).

Member: acyl phosphate:glycerol-3-phosphate acyltransferase (EC 2.3.1.275). Genes: plsY (FN924_09025, A0A516KFY0)
  an acyl phosphate + sn-glycerol 3-phosphate = a 1-acyl-sn-glycero-3-phosphate + phosphate [RHEA:34075]
Member: phosphate acyltransferase (EC 2.3.1.274). Genes: plsX (FN924_08160, A0A516KFF3)
  a fatty acyl-[ACP] + phosphate = an acyl phosphate + holo-[ACP] [RHEA:42292]
